Organism: Alcaligenes pakistanensis. Proteins placed by automatic annotation (unreviewed entries).

Member: 3-hydroxyisobutyrate dehydrogenase (EC 1.1.1.31). Genes: mmsB (GCM10010096_01390, A0A8H9II12)
  3-hydroxy-2-methylpropanoate + NAD(+) = 2-methyl-3-oxopropanoate + NADH + H(+) [RHEA:17681]

Pathway: L-valine degradation (amino-acid degradation) in Alcaligenes pakistanensis.
